# Chromatin organisation > post-translational histone modification > histone methylation > lysine methylation > class-II histone methyltransferase (ASH)

Organism: Zea mays
Source: MapMan bin assignment (MapMan store resource 537)

Genes assigned to this bin (6):
- LOC542678 (SET domain-containing protein SET102)
- LOC542662 (uncharacterized LOC542662)
- LOC100194312 (putative SET-domain containing protein family)
- LOC100194077 (uncharacterized LOC100194077)
- Zm00001d032143
- LOC100282875 (histone-lysine N-methyltransferase, H3 lysine-36 and H4 lysine-20specific)

Identifier: 12.3.1.1.3
Parent bin: Chromatin organisation > post-translational histone modification > histone methylation > lysine methylation
